Lipoprotein biosynthesis (signal peptide cleavage) in Methylosinus sporium

Class: Protein modification. Proteins placed by automatic annotation (unreviewed entries).

Other members. Genes: lspA (C5689_02200, A0A2U1SV84)
